MapMan bin: Amino acid metabolism > biosynthesis > glutamate family > glutamate-derived amino acids > proline > main pathway
Species: Malus domestica
Database: MapMan bin assignment (PLAZA 5.0)
Identifier: 4.1.1.1.4.1
Parent bin: Amino acid metabolism > biosynthesis > glutamate family > glutamate-derived amino acids > proline
Child terms with annotated genes: Amino acid metabolism > biosynthesis > glutamate family > glutamate-derived amino acids > proline > main pathway > pyrroline-5-carboxylate synthetase (5); Amino acid metabolism > biosynthesis > glutamate family > glutamate-derived amino acids > proline > main pathway > pyrroline-5-carboxylate reductase (4)

Amino acid metabolism > biosynthesis > glutamate family > glutamate-derived amino acids > proline > main pathway > pyrroline-5-carboxylate synthetase (5):
- MD12G1150700
- MD07G1204500
- MD00G1141100
- MD04G1136200
- MD01G1140200

Amino acid metabolism > biosynthesis > glutamate family > glutamate-derived amino acids > proline > main pathway > pyrroline-5-carboxylate reductase (4):
MD12G1091800, MD14G1084400, MD12G1094200, MD12G1094100
